Organism: Oryza alta
Source: MapMan bin assignment (PLAZA 5.0)

Genes assigned to this bin (8):
GWHGAZTO000326, GWHGAZTO021962, GWHGAZTO030263, GWHGAZTO040420, GWHGAZTO052601, GWHGAZTO054102, GWHGAZTO079953, GWHGAZTO099016

MapMan bin: External stimuli response > symbiont > symbiosis signalling pathway > transcription factor (NIN)
Identifier: 26.10.1.8
Parent bin: External stimuli response > symbiont > symbiosis signalling pathway
